# Nicotinate and nicotinamide metabolism - Luteitalea pratensis
KEGG pathway abac00760
Organism: Luteitalea pratensis (Prokaryotes > Bacteria > Acidobacteriota > Luteitalea)
Genes are placed on KEGG's reference pathway by orthology. The organism may not use every step.
Class: Metabolism > Metabolism of cofactors and vitamins

## NAD biosynthesis, aspartate => quinolinate => NAD (module M00115, complete in this genome)
(1) L-Aspartate => Iminoaspartate. L-Aspartate + Oxygen <=> Iminoaspartate + Hydrogen peroxide (R00481, EC 1.4.3.16). Catalysed by L-aspartate oxidase: nadB (LuPra_04821).
(2) Iminoaspartate => Quinolinate. Quinolinate + 2 H2O + Orthophosphate <=> Iminoaspartate + Glycerone phosphate (R04292, EC 2.5.1.72). Catalysed by quinolinate synthase: nadA (LuPra_00816).
(3) Quinolinate => Nicotinate D-ribonucleotide. Nicotinate D-ribonucleotide + Diphosphate + CO2 <=> Quinolinate + 5-Phospho-alpha-D-ribose 1-diphosphate (R03348, EC 2.4.2.19). Catalysed by nicotinate-nucleotide pyrophosphorylase (carboxylating): nadC (LuPra_04490).
(4) Nicotinate D-ribonucleotide <=> Deamino-NAD+. ATP + Nicotinate D-ribonucleotide <=> Diphosphate + Deamino-NAD+ (R03005, EC 2.7.7.18). Catalysed by nicotinate-nucleotide adenylyltransferase: nadD (LuPra_05495).
(5) Deamino-NAD+ => NAD+. ATP + Deamino-NAD+ + L-Glutamine + H2O <=> AMP + Diphosphate + NAD+ + L-Glutamate (R00257, EC 6.3.5.1). Catalysed by NAD+ synthase (glutamine-hydrolysing): nadE (LuPra_03618).

## Further reactions
Nicotinate D-ribonucleotide => Nicotinate D-ribonucleoside. Nicotinate D-ribonucleotide + H2O <=> Nicotinate D-ribonucleoside + Orthophosphate (R03346, EC 3.1.3.5). Catalysed by 5'/3'-nucleotidase: surE (LuPra_03690); 5'-nucleotidase / UDP-sugar diphosphatase: yhcR (LuPra_01191).
Nicotinate D-ribonucleoside <=> Nicotinate. Nicotinate D-ribonucleoside + Orthophosphate <=> Nicotinate + alpha-D-Ribose 1-phosphate + H+ (R02295, EC 2.4.2.1). Catalysed by purine-nucleoside phosphorylase: punA (LuPra_04756).
Deamino-NAD+ => Nicotinate D-ribonucleotide. Deamino-NAD+ + H2O <=> AMP + Nicotinate D-ribonucleotide (R03004, EC 3.6.1.9). Catalysed by nucleoside triphosphate diphosphatase: mazG (LuPra_04381).
NAD+ => Nicotinamide D-ribonucleotide. NAD+ + H2O <=> AMP + Nicotinamide D-ribonucleotide (R00103, EC 3.6.1.9). Catalysed by nucleoside triphosphate diphosphatase: mazG.
Nicotinamide D-ribonucleotide <=> NAD+. ATP + Nicotinamide D-ribonucleotide <=> Diphosphate + NAD+ (R00137, EC 2.7.7.18). Catalysed by nicotinate-nucleotide adenylyltransferase: nadD.
NAD+ => NADP+. ATP + NAD+ <=> ADP + NADP+ (R00104, EC 2.7.1.23). Catalysed by NAD+ kinase: ppnK (LuPra_02862).
NAD+ <=> NADP+. NADPH + NAD+ + H+ <=> NADP+ + NADH + H+ (R13176, EC 7.1.1.1). Catalysed by proton-translocating NAD(P)+ transhydrogenase subunit alpha: pntA (LuPra_05662), pntAA (LuPra_06024); proton-translocating NAD(P)+ transhydrogenase subunit beta: pntB (LuPra_05661).
Nicotinamide D-ribonucleotide => Nicotinamide-beta-riboside. Nicotinamide D-ribonucleotide + H2O <=> Nicotinamide-beta-riboside + Orthophosphate (R02323, EC 3.1.3.5). Catalysed by 5'/3'-nucleotidase: surE; 5'-nucleotidase / UDP-sugar diphosphatase: yhcR.
Nicotinamide-beta-riboside <=> Nicotinamide. Nicotinamide-beta-riboside + Orthophosphate <=> Nicotinamide + alpha-D-Ribose 1-phosphate (R02294, EC 2.4.2.1). Catalysed by purine-nucleoside phosphorylase: punA.

## Modules complete in this genome
NAD biosynthesis, aspartate => quinolinate => NAD (M00115)
